Organism: Ananas comosus
Source: MapMan bin assignment (PLAZA 5.0)

Regulatory protein (4):
- Aco006546
- LOC109712021 (uncharacterized membrane protein At1g16860-like)
- LOC109714236 (uncharacterized membrane protein At1g16860-like)
- LOC109725155 (uncharacterized membrane protein At1g16860-like)

Regulatory protein (1):
Aco004762

MapMan bin: Cell wall organisation > cellulose > cellulose synthase complex (CSC) > CSC trafficking
Identifier: 21.1.1.3
Parent bin: Cell wall organisation > cellulose > cellulose synthase complex (CSC)
Child terms with annotated genes: Cell wall organisation > cellulose > cellulose synthase complex (CSC) > CSC trafficking > regulatory protein (SHOU4) (4); Cell wall organisation > cellulose > cellulose synthase complex (CSC) > CSC trafficking > regulatory protein (PATROL1) (1)
